Carbon fixation pathways in prokaryotes - Paraglaciecola psychrophila
KEGG pathway gps00720
Organism: Paraglaciecola psychrophila (Prokaryotes > Bacteria > other Gammaproteobacteria > Paraglaciecola)
The steps and any description are KEGG's general ones. This genome's genes are matched to them by orthology.
Class: Metabolism > Energy metabolism

Phosphate acetyltransferase-acetate kinase pathway, acetyl-CoA => acetate (module M00579, complete in this genome):
1) Acetyl-CoA <=> Acetyl phosphate. Acetyl-CoA + Orthophosphate <=> CoA + Acetyl phosphate (R00230, EC 2.3.1.8). Catalysed by phosphate acetyltransferase: C427_2021.
2) Acetyl phosphate <=> Acetate. ATP + Acetate <=> ADP + Acetyl phosphate (R00315, EC 2.7.2.1). Catalysed by acetate kinase: C427_2022.

Reductive citrate cycle (Arnon-Buchanan cycle) (module M00173, partly present):
1) Acetyl-CoA => Pyruvate. Reaction R01196 or R10866. No gene is listed for this step.
2) Pyruvate => Phosphoenolpyruvate. ATP + Pyruvate + H2O <=> AMP + Phosphoenolpyruvate + Orthophosphate (R00199, EC 2.7.9.2). Catalysed by pyruvate, water dikinase: C427_1992.
3) Phosphoenolpyruvate => Oxaloacetate. Orthophosphate + Oxaloacetate <=> H2O + Phosphoenolpyruvate + CO2 (R00345, EC 4.1.1.31). Catalysed by phosphoenolpyruvate carboxylase: C427_4843.
4) Oxaloacetate => (S)-Malate. (S)-Malate + NAD+ <=> Oxaloacetate + NADH + H+ (R00342, EC 1.1.1.37). Catalysed by malate dehydrogenase: C427_5153.
5) (S)-Malate <=> Fumarate. (S)-Malate <=> Fumarate + H2O (R01082, EC 4.2.1.2). Catalysed by fumarate hydratase, class I: C427_3278; fumarate hydratase, class II: C427_2875, C427_4592.
6) Fumarate <=> Succinate. Quinone + Succinate <=> Hydroquinone + Fumarate (R02164, EC 1.3.5.1). Catalysed by succinate dehydrogenase flavoprotein subunit: sdhA (C427_2225); succinate dehydrogenase iron-sulfur subunit: C427_2226; succinate dehydrogenase cytochrome b subunit: C427_2223; succinate dehydrogenase membrane anchor subunit: C427_2224.
7) Succinate => Succinyl-CoA. ATP + Succinate + CoA <=> ADP + Orthophosphate + Succinyl-CoA (R00405, EC 6.2.1.5). Catalysed by succinyl-CoA synthetase alpha subunit: sucD (C427_2230); succinyl-CoA synthetase beta subunit: C427_2229.
8) Succinyl-CoA => 2-Oxoglutarate. Reaction R01197. No gene is listed for this step.
9) 2-Oxoglutarate => Isocitrate. Isocitrate + NADP+ <=> 2-Oxoglutarate + CO2 + NADPH + H+ (R00267, EC 1.1.1.42). Catalysed by isocitrate dehydrogenase: C427_2009.
10) Isocitrate => cis-Aconitate. Isocitrate <=> cis-Aconitate + H2O (R01900, EC 4.2.1.3). Catalysed by aconitate hydratase: C427_2300; aconitate hydratase 2 / 2-methylisocitrate dehydratase: C427_1272, C427_1273.
11) cis-Aconitate => Citrate. Citrate <=> cis-Aconitate + H2O (R01325, EC 4.2.1.3). Catalysed by aconitate hydratase: C427_2300; aconitate hydratase 2 / 2-methylisocitrate dehydratase: C427_1272, C427_1273.
12) Citrate => (3S)-Citryl-CoA. Reaction R01322. No gene is listed for this step.
13) (3S)-Citryl-CoA => Oxaloacetate + Acetyl-CoA. Reaction R00354. No gene is listed for this step.

Further reactions:
- Acetyl-CoA => Malonyl-CoA. ATP + Acetyl-CoA + HCO3- <=> ADP + Orthophosphate + Malonyl-CoA (R00742, EC 6.4.1.2). Catalysed by acetyl-CoA carboxylase, biotin carboxylase subunit: C427_0153; acetyl-CoA carboxylase carboxyl transferase subunit alpha: C427_4087; acetyl-CoA carboxylase carboxyl transferase subunit beta: C427_3335; acetyl-CoA carboxylase biotin carboxyl carrier protein: accB (C427_0152).
- Acetoacetyl-CoA => Acetyl-CoA. 2 Acetyl-CoA <=> CoA + Acetoacetyl-CoA (R00238, EC 2.3.1.9). Catalysed by acetyl-CoA C-acetyltransferase: C427_4025.
- Formate + Tetrahydrofolate => 10-Formyltetrahydrofolate. Tetrahydrofolate + Formate + ATP <=> ADP + Orthophosphate + 10-Formyltetrahydrofolate (R00943, EC 6.3.4.3). Catalysed by formate--tetrahydrofolate ligase: fhs (C427_4776).
- 10-Formyltetrahydrofolate => 5,10-Methenyltetrahydrofolate. 5,10-Methenyltetrahydrofolate + H2O <=> 10-Formyltetrahydrofolate + H+ (R01655, EC 3.5.4.9). Catalysed by methylenetetrahydrofolate dehydrogenase (NADP+) / methenyltetrahydrofolate cyclohydrolase: C427_3808.
- 5,10-Methenyltetrahydrofolate => 5,10-Methylenetetrahydrofolate. 5,10-Methylenetetrahydrofolate + NADP+ <=> 5,10-Methenyltetrahydrofolate + NADPH (R01220, EC 1.5.1.5). Catalysed by methylenetetrahydrofolate dehydrogenase (NADP+) / methenyltetrahydrofolate cyclohydrolase: C427_3808.
- 5,10-Methylenetetrahydrofolate => 5-Methyltetrahydrofolate. 5-Methyltetrahydrofolate + NAD+ <=> 5,10-Methylenetetrahydrofolate + NADH + H+ (R07168, EC 1.5.1.54). Catalysed by methylenetetrahydrofolate reductase (NADH): C427_5137.
- Acetate => Acetyl-CoA. ATP + Acetate + CoA <=> AMP + Diphosphate + Acetyl-CoA (R00235, EC 6.2.1.1). Catalysed by acetyl-CoA synthetase: C427_0349, C427_3424.

Modules complete in this genome:
- Phosphate acetyltransferase-acetate kinase pathway, acetyl-CoA => acetate (M00579)
